(3E)-4,8-dimethylnona-1,3,7-triene biosynthesis

Organism: Manihot esculenta
Source: CassavaCyc table of unknown date (computationally predicted pathway/genome database)

Identifier: PWY-5434
Synonyms: nerolidol biosynthesis; 4,8-dimethyl-1,3(E),7-nonatriene biosynthesis; DMNT biosynthesis
Pathway class: (3E)-4,8-dimethylnona-1,3,7-triene biosynthesis
Linked pathways: (2E,6E)-farnesyl diphosphate -> trans, trans-farnesyl diphosphate biosynthesis
Evidence in the reference record: experimental
References: PMID 12481088, 10805454, 16580034, 10482672, 11607499, 15796607

Summary (from the reference record of this pathway):
General Background The two acyclic homoterpenes (3E)-4,8-dimethylnona-1,3,7-triene (DMNT) and 4,8,12-trimethyl-1,3,7,11-tridecatetraene (TMTT) are widespread constituents of flower fragrances. These homoterpenes are released from the foliage of many plant species following herbivore damage. These compounds are part of the arsenal used in plant tritrophic 'indirect defense', which uses the volatile compounds to attract predators of the herbivores and help them locate their prey so that they do less damage to the host plants [PMID 10517823, 16723271]. It has been suggested that DMNT might be stored as a β-glucoside of its sesquiterpenoid precursor (3S,6E)-nerolidol and is cleaved by a β-glucosidase contained in the regurgitant of the feeding insect. DMNT would then be generated by an oxidative degradation as exemplified in this pathway. Synthesis of sesquiterpenes occurs in the cytosol, however, several studies have shown that the isoprene units of DMNT originate both from the cytosolic mevalonate pathway I and the plastidic methylerythritol phosphate pathway [PMID 15796607, 16580034]. About This Pathway The FPP isoprenoid precursor to this pathway is first acted on by a terpene synthase to form nerolidol. Two different enantiomers may be formed. Different plant species have been observed to contain one or both of these enantiomers (see refs in ) and plant enzymes that produce both the R-enantiomer [PMID 12481088] and the S-enantiomer [PMID 10805454, 10482672] have been experimentally identified. The next step in the pathway is an oxidative degradation. This was long hypothesized to occur through the activity of a cytochrome p450 monooxygenase, but experimental proof was lacking until an Arabidopsis p450 enzyme, CYP82G1, was discovered that can catalyze the formation of DMNT from (3S,6E)-nerolidol when expressed in yeast [PMID 21088219]. CYP82G1 is unlikely to perform this function in planta because Arabidopsis thaliana col does not appear to have a nerolidol synthase. However, several potential orthologs of this enzyme in DMNT-producing species may be good candidates to test for DMNT synthase activty. For example, poplar produces DMNT [PMID 14756770] and has a member of the CYP82 family of enzymes, CYP82L2 with 53% amino acid identity to CYP82G1[PMID 21088219]. Although CYP82G1 acted on the (3S,6E)-nerolidol and a number of other plant species, such as Phaseolus lunatus (lima bean), exclusively act on the S-enantiomer, a broad survey of plants revealed that there are examples of species where both enantiomers can be used. And a direct test revealed that the R-enantiomer can be taken up and used by maize to produce DMNT [PMID 12481088]. Although there is now firm evidence that a cytochrome p450 enzyme can catalyze the formation of DMNT the exact mechanism of enzyme action is still being investigated. For instance, it is possible that CYP82G1 may promote the direct transformation of (3S,6E)-nerolidol to DMNT with the concomittant release of but-1-en-3-one as depicted in this pathway diagram. However, this reaction is labeled a "hypothetical" because this has not been experimentally verified. Interestingly, the formation of but-1-en-3-one has not been detected in reactions using an analogous compound TMTT when CYP82G1 is expressed in yeast (see TMTT biosynthesis)[PMID 21088219]. The authors state that but-1-en-3-one may not be detected because of its high chemical reactivity. However, it is also possible that a two-step conversion may occur that includes the formation of intermediate C-13 compound (E)-geranylacetone. This compound has been detected to exist in numerous plant species such as apple and Eucalyptus falcata [PMID 20860027, 20658674]. Several researchers have examined this (3S,6E)-nerolidol to DMNT chemical conversion in different plants ( and see refs in [PMID 21088219]), but further work will be required to clarify the exact manner in which the final step of this pathway is executed.

Reaction steps:
1. (2E,6E)-farnesyl diphosphate + H2O => (3S,6E)-nerolidol + diphosphate (EC 4.2.3.48; RXN-8616)
   enzyme: (3S)-nerolidol synthase, encoded by Manes.16G016100, Manes.16G016200, Manes.16G016300, Manes.17G030500
2. H+ + (3S,6E)-nerolidol + NADPH + dioxygen => (3E)-4,8-dimethylnona-1,3,7-triene + but-1-en-3-one + NADP+ + 2 H2O (EC 1.14.13; RXN-11911)
   enzyme: DMNT synthase, encoded by Manes.12G048700, Manes.13G050500
3. (2E,6E)-farnesyl diphosphate + H2O => (3R,6E)-nerolidol + diphosphate (EC 4.2.3.49; RXN-11575)
   no enzyme is linked to this step in the database
4. H+ + (3R,6E)-nerolidol + NADPH + dioxygen => (3E)-4,8-dimethylnona-1,3,7-triene + but-1-en-3-one + NADP+ + 2 H2O (EC 1.14.13; RXN-8619)
   no enzyme is linked to this step in the database

Genes (6): Manes.16G016100, Manes.16G016200, Manes.16G016300, Manes.17G030500, Manes.12G048700, Manes.13G050500
